Lysine biosynthesis - Aquibium oceanicum
KEGG pathway meso00300
Organism: Aquibium oceanicum (Prokaryotes > Bacteria > Alphaproteobacteria > Aquibium)
Derived from the reference map by orthology, which does not show that the pathway is active here.
Only part of this genome's gene assignments is listed here.
Class: Metabolism > Amino acid metabolism

Lysine biosynthesis, succinyl-DAP pathway, aspartate => lysine (module M00016, complete in this genome):
1) L-Aspartate => 4-Phospho-L-aspartate. ATP + L-Aspartate <=> ADP + 4-Phospho-L-aspartate (R00480, EC 2.7.2.4). Catalysed by aspartate kinase: BSQ44_22910.
2) 4-Phospho-L-aspartate => L-Aspartate 4-semialdehyde. L-Aspartate 4-semialdehyde + Orthophosphate + NADP+ <=> 4-Phospho-L-aspartate + NADPH + H+ (R02291, EC 1.2.1.11). Catalysed by aspartate-semialdehyde dehydrogenase: BSQ44_00465.
3) L-Aspartate 4-semialdehyde => (2S,4S)-4-Hydroxy-2,3,4,5-tetrahydrodipicolinate. L-Aspartate 4-semialdehyde + Pyruvate <=> (2S,4S)-4-Hydroxy-2,3,4,5-tetrahydrodipicolinate + H2O (R10147, EC 4.3.3.7). Catalysed by 4-hydroxy-tetrahydrodipicolinate synthase: BSQ44_18080.
4) (2S,4S)-4-Hydroxy-2,3,4,5-tetrahydrodipicolinate => 2,3,4,5-Tetrahydrodipicolinate. 2,3,4,5-Tetrahydrodipicolinate + NAD+ + H2O <=> (2S,4S)-4-Hydroxy-2,3,4,5-tetrahydrodipicolinate + NADH + H+ (R04198, EC 1.17.1.8). Catalysed by 4-hydroxy-tetrahydrodipicolinate reductase: BSQ44_03535. Alternatively: 2,3,4,5-Tetrahydrodipicolinate + NADP+ + H2O <=> (2S,4S)-4-Hydroxy-2,3,4,5-tetrahydrodipicolinate + NADPH + H+ (R04199, EC 1.17.1.8). Catalysed by 4-hydroxy-tetrahydrodipicolinate reductase: BSQ44_03535.
5) 2,3,4,5-Tetrahydrodipicolinate => N-Succinyl-2-L-amino-6-oxoheptanedioate. Succinyl-CoA + 2,3,4,5-Tetrahydrodipicolinate + H2O <=> CoA + N-Succinyl-2-L-amino-6-oxoheptanedioate (R04365, EC 2.3.1.117). Catalysed by 2,3,4,5-tetrahydropyridine-2,6-dicarboxylate N-succinyltransferase: BSQ44_05045.
6) N-Succinyl-2-L-amino-6-oxoheptanedioate <=> N-Succinyl-LL-2,6-diaminoheptanedioate. N-Succinyl-LL-2,6-diaminoheptanedioate + 2-Oxoglutarate <=> N-Succinyl-2-L-amino-6-oxoheptanedioate + L-Glutamate (R04475, EC 2.6.1.17). Catalysed by acetylornithine/N-succinyldiaminopimelate aminotransferase: BSQ44_20225.
7) N-Succinyl-LL-2,6-diaminoheptanedioate => LL-2,6-Diaminoheptanedioate. Reaction R02734.
8) LL-2,6-Diaminoheptanedioate <=> meso-2,6-Diaminoheptanedioate. Reaction R02735.
9) meso-2,6-Diaminoheptanedioate => L-Lysine. Reaction R00451.

Further reactions:
- L-Homoserine <=> L-Aspartate 4-semialdehyde. L-Homoserine + NAD+ <=> L-Aspartate 4-semialdehyde + NADH + H+ (R01773, EC 1.1.1.3). Catalysed by homoserine dehydrogenase: BSQ44_14590.
- L-Homoserine <=> L-Aspartate 4-semialdehyde. L-Homoserine + NADP+ <=> L-Aspartate 4-semialdehyde + NADPH + H+ (R01775, EC 1.1.1.3). Catalysed by homoserine dehydrogenase: BSQ44_14590.

Modules complete in this genome:
- Lysine biosynthesis, succinyl-DAP pathway, aspartate => lysine (M00016)
